A KEGG organism pathway
Organism: Pseudoduganella lutea (Prokaryotes > Bacteria > Betaproteobacteria > Pseudoduganella)
Genes are placed on KEGG's reference pathway by orthology. The organism may not use every step.
Only part of this genome's gene assignments is listed here.

Reactions
  Succinate <=> Fumarate. Quinone + Succinate <=> Hydroquinone + Fumarate (R02164, EC 1.3.5.1). Catalysed by succinate dehydrogenase flavoprotein subunit: EWM63_20575; succinate dehydrogenase iron-sulfur subunit: EWM63_01045; succinate dehydrogenase cytochrome b subunit: sdhC (EWM63_01030), sdhC (EWM63_20565); succinate dehydrogenase membrane anchor subunit: sdhD (EWM63_01035), sdhD (EWM63_20570).
  Pyruvate => (S)-2-Acetolactate. (S)-2-Acetolactate + CO2 <=> 2 Pyruvate (R00226, EC 2.2.1.6). Catalysed by acetolactate synthase I/II/III large subunit: EWM63_21040; acetolactate synthase I/III small subunit: ilvN (EWM63_21045).
  (S)-3-Hydroxybutanoyl-CoA <=> Acetoacetyl-CoA. (S)-3-Hydroxybutanoyl-CoA + NAD+ <=> Acetoacetyl-CoA + NADH + H+ (R01975, EC 1.1.1.35). Catalysed by 3-hydroxyacyl-CoA dehydrogenase: EWM63_27355.
  (S)-3-Hydroxybutanoyl-CoA <=> Acetoacetyl-CoA. (S)-3-Hydroxybutanoyl-CoA + NADP+ <=> Acetoacetyl-CoA + NADPH + H+ (R01976, EC 1.1.1.157). Catalysed by 3-hydroxybutyryl-CoA dehydrogenase: paaC (EWM63_16555).
  (R)-3-Hydroxybutanoyl-CoA <=> Acetoacetyl-CoA. (R)-3-Hydroxybutanoyl-CoA + NADP+ <=> Acetoacetyl-CoA + NADPH + H+ (R01977, EC 1.1.1.36). Catalysed by acetoacetyl-CoA reductase: phbB (EWM63_12230).
  Poly-beta-hydroxybutyrate <=> (R)-3-((R)-3-Hydroxybutanoyloxy)butanoate. Poly-beta-hydroxybutyrate + H2O <=> Poly[(R)-3-hydroxybutanoate]x + (R)-3-((R)-3-Hydroxybutanoyloxy)butanoate (R05118, EC 3.1.1.75). Catalysed by poly(3-hydroxybutyrate) depolymerase: phaZ (EWM63_07580).

The pathway described above: Butanoate metabolism - Pseudoduganella lutea
KEGG pathway plue00650
Class: Metabolism > Carbohydrate metabolism
